# Protein processing in endoplasmic reticulum - Microbacterium rhizosphaerae
KEGG pathway mrg04141
Organism: Microbacterium rhizosphaerae (Prokaryotes > Bacteria > Actinomycetota > Microbacterium)
Derived from the reference map by orthology, which does not show that the pathway is active here.
Class: Genetic Information Processing > Folding, sorting and degradation

[Genes]
  SM116_18220: AAA family ATPase [K13525]
  SM116_10875: Hsp20/alpha crystallin family protein [K13993]
  SM116_14595: Hsp20 family protein [K13993]
